Transport in Virgibacillus necropolis LMG 19488
Subsystem of EMBL GEMs Virgibacillus necropolis LMG 19488, a genome-scale metabolic model of Virgibacillus necropolis LMG 19488. It holds 86 reactions and 111 genes.
The model file names no subsystems; reactions are grouped by the subsystem or pathway that their identifiers have in BiGG, VMH, KEGG or MetaCyc, so a group may be only a fragment of its pathway.

1. 2  hydroxymethyl phenol transport inout via proton symport
   H+ [extracellular space] + 2 Hydroxymethyl phenol [extracellular space] <=> H+ [cytosol] + 2 Hydroxymethyl phenol [cytosol]

2. L arabinitol transport via passive diffusion
   L Arabinitol [extracellular space] <=> L Arabinitol [cytosol]

3. Adenosine transport in via proton symport
   Adenosine [extracellular space] + H+ [extracellular space] => Adenosine [cytosol] + H+ [cytosol]
   Genes: WP_089533643.1

4. Arbutin transport via PEPPyr PTS
   Phosphoenolpyruvate [cytosol] + Arbutin [extracellular space] => Arbutin 6-phosphate [cytosol] + Pyruvate [cytosol]

5. L aspartate reversible transport via proton symport
   L-Aspartate [extracellular space] + H+ [extracellular space] <=> L-Aspartate [cytosol] + H+ [cytosol]
   Genes: WP_089532905.1

6. Cadmium transport out via ABC system, EC 3.6.3.46
   ATP [cytosol] + Cadmium [cytosol] + H2O [cytosol] => ADP [cytosol] + H+ [cytosol] + Phosphate [cytosol] + Cadmium [extracellular space]
   Genes: WP_089533896.1

7. Cadminum transport out via antiport
   Cadmium [cytosol] + H+ [extracellular space] + Potassium [extracellular space] => H+ [cytosol] + Potassium [cytosol] + Cadmium [extracellular space]
   Genes: WP_089534459.1

8. Choline transport via ABC system
   ATP [cytosol] + H2O [cytosol] + Choline [extracellular space] => ADP [cytosol] + Choline [cytosol] + H+ [cytosol] + Phosphate [cytosol]
   Genes: (WP_089532455.1 and WP_089532456.1) or (WP_089530467.1 and WP_089530468.1 and WP_089530469.1 and WP_089534258.1)

9. Choline sulfate transport in via ABC system
   ATP [cytosol] + H2O [cytosol] + Choline sulfate [extracellular space] => ADP [cytosol] + H+ [cytosol] + Phosphate [cytosol] + Choline sulfate [cytosol]
   Genes: WP_089530467.1 and WP_089530468.1 and WP_089530469.1 and WP_089534258.1

10. Cobalt transport via ABC system
   ATP [cytosol] + H2O [cytosol] + Co2+ [extracellular space] => ADP [cytosol] + Co2+ [cytosol] + H+ [cytosol] + Phosphate [cytosol]
   Genes: (WP_089534127.1 and WP_089534128.1) or (WP_089530225.1 and WP_089530226.1 and WP_089530227.1)

11. L-carnitine transport via ABC system
   ATP [cytosol] + H2O [cytosol] + L-Carnitine [extracellular space] => ADP [cytosol] + L-Carnitine [cytosol] + H+ [cytosol] + Phosphate [cytosol]
   Genes: (WP_089532455.1 and WP_089532456.1) or (WP_089530467.1 and WP_089530468.1 and WP_089530469.1 and WP_089534258.1)

12. Cytosine transport in via proton symport
   Cytosine [extracellular space] + H+ [extracellular space] => Cytosine [cytosol] + H+ [cytosol]
   Genes: WP_089530431.1 or WP_089531117.1

13. Copper export via ATPase, EC 3.6.3.4
   ATP [cytosol] + Cu2+ [cytosol] + H2O [cytosol] => ADP [cytosol] + H+ [cytosol] + Phosphate [cytosol] + Cu2+ [extracellular space]
   Genes: WP_089530180.1 or WP_089531653.1 or WP_089532488.1

14. Cytidine transport in via proton symport
   Cytidine [extracellular space] + H+ [extracellular space] => Cytidine [cytosol] + H+ [cytosol]
   Genes: WP_089532724.1 or WP_089533355.1 or WP_089533643.1

15. D-alanine transport via proton symport
   D-Alanine [extracellular space] + H+ [extracellular space] <=> D-Alanine [cytosol] + H+ [cytosol]
   Genes: WP_089530512.1 or WP_089530555.1 or WP_089533899.1

16. Dipeptide transport via ABC system  cgly
   ATP [cytosol] + H2O [cytosol] + Cys-Gly [extracellular space] => ADP [cytosol] + Cys-Gly [cytosol] + H+ [cytosol] + Phosphate [cytosol]
   Genes: WP_089531392.1 and WP_089533674.1 and WP_089533675.1 and WP_089533676.1

17. D-serine transport via proton symport
   H+ [extracellular space] + D-Serine [extracellular space] <=> H+ [cytosol] + D-Serine [cytosol]
   Genes: WP_089533899.1

18. Ethanolamine transport inout via proton symport
   Ethanolamine [extracellular space] + H+ [extracellular space] => Ethanolamine [cytosol] + H+ [cytosol]
   Genes: WP_089532969.1

19. Iron (II) transport via ABC system
   ATP [cytosol] + H2O [cytosol] + Fe2+ [extracellular space] => ADP [cytosol] + Fe2+ [cytosol] + H+ [cytosol] + Phosphate [cytosol]
   Genes: WP_089531962.1

20. Iron (III) transport via ABC system, EC 3.6.3.30
   ATP [cytosol] + H2O [cytosol] + Fe3+ [extracellular space] => ADP [cytosol] + Fe3+ [cytosol] + H+ [cytosol] + Phosphate [cytosol]

21. D-fructose transport via PEP:Pyr PTS
   Phosphoenolpyruvate [cytosol] + D-Fructose [extracellular space] => D-Fructose 1-phosphate [cytosol] + Pyruvate [cytosol]
   Genes: WP_089531357.1 or WP_089534205.1 or (WP_089530926.1 and WP_089530928.1) or (WP_089531623.1 and WP_089531740.1 and WP_089534205.1)

22. Fumarate reversible transport via symport
   Fumarate [extracellular space] + H+ [extracellular space] <=> Fumarate [cytosol] + H+ [cytosol]
   Genes: WP_089532905.1

23. Galactitol transport via PEP:Pyr PTS
   Phosphoenolpyruvate [cytosol] + Galactitol [extracellular space] => Galactitol 1-phosphate [cytosol] + Pyruvate [cytosol]
   Genes: WP_089531419.1 and WP_089531420.1 and WP_089531421.1

24. D-galacturonate transport via proton symport, reversible
   D-Galacturonate [extracellular space] + H+ [extracellular space] <=> D-Galacturonate [cytosol] + H+ [cytosol]
   Genes: WP_089533827.1 or WP_089534299.1

25. Gamma butyrobetaine transport in via ABC system
   ATP [cytosol] + H2O [cytosol] + Gamma-butyrobetaine [extracellular space] => ADP [cytosol] + Gamma-butyrobetaine [cytosol] + H+ [cytosol] + Phosphate [cytosol]
   Genes: WP_089530467.1 and WP_089530468.1 and WP_089530469.1 and WP_089534258.1

26. D gluconate transport via proton symport
   H+ [extracellular space] + D Gluconate [extracellular space] => H+ [cytosol] + D Gluconate [cytosol]
   Genes: WP_089533019.1

27. D-glucuronate transport via proton symport, reversible
   D-Glucuronate [extracellular space] + H+ [extracellular space] <=> D-Glucuronate [cytosol] + H+ [cytosol]
   Genes: WP_089533827.1 or WP_089534299.1

28. L-glutamine transport via ABC system, EC 3.6.3.21
   ATP [cytosol] + H2O [cytosol] + L-Glutamine [extracellular space] => ADP [cytosol] + L-Glutamine [cytosol] + H+ [cytosol] + Phosphate [cytosol]
   Genes: (WP_089531485.1 and WP_089531486.1 and WP_089531487.1) or (WP_089531781.1 and WP_089531782.1 and WP_089531783.1)

29. L-glutamate transport via ABC system, EC 3.6.3.21
   ATP [cytosol] + H2O [cytosol] + L-Glutamate [extracellular space] => ADP [cytosol] + L-Glutamate [cytosol] + H+ [cytosol] + Phosphate [cytosol]
   Genes: WP_089531781.1 and WP_089531782.1

30. L glutamate transport via proton symport  reversible
   L-Glutamate [extracellular space] + H+ [extracellular space] <=> L-Glutamate [cytosol] + H+ [cytosol]
   Genes: WP_089531298.1 or WP_089532905.1

31. Na+/glutamate symport
   L-Glutamate [extracellular space] + Sodium [extracellular space] => L-Glutamate [cytosol] + Sodium [cytosol]
   Genes: WP_089530572.1 or WP_089532905.1 or WP_089533269.1

32. Glycine betaine transport via ABC system
   ATP [cytosol] + H2O [cytosol] + Glycine betaine [extracellular space] => ADP [cytosol] + Glycine betaine [cytosol] + H+ [cytosol] + Phosphate [cytosol]
   Genes: (WP_089532455.1 and WP_089532456.1) or (WP_089533582.1 and WP_089533585.1 and WP_089533586.1) or (WP_089533584.1 and WP_089533585.1 and WP_089533586.1) or (WP_089530467.1 and WP_089530468.1 and WP_089530469.1 and WP_089534258.1)

33. Glycine betaine transport via proton symport, reversible
   Glycine betaine [extracellular space] + H+ [extracellular space] <=> Glycine betaine [cytosol] + H+ [cytosol]
   Genes: WP_089532653.1 or WP_089533971.1 or WP_089534233.1

34. Sn-Glycerol 3-phosphate transport via ABC system, EC 3.6.3.20
   ATP [cytosol] + H2O [cytosol] + Glycerol 3-phosphate [extracellular space] => ADP [cytosol] + Glycerol 3-phosphate [cytosol] + H+ [cytosol] + Phosphate [cytosol]
   Genes: WP_089531514.1 and WP_089531515.1 and WP_089533601.1 and WP_089534307.1

35. Hexadecanoate transport via proton symport
   H+ [periplasm] + Hexadecanoate (n-C16:0) [periplasm] => H+ [cytosol] + Hexadecanoate (n-C16:0) [cytosol]
   Genes: WP_089530630.1

36. Hexanesulfonate transport via ABC system
   ATP [cytosol] + H2O [cytosol] + Hexanesulfonate [extracellular space] => ADP [cytosol] + H+ [cytosol] + Phosphate [cytosol] + Hexanesulfonate [cytosol]

37. L histidine reversible transport via proton symport
   H+ [extracellular space] + L-Histidine [extracellular space] <=> H+ [cytosol] + L-Histidine [cytosol]
   Genes: WP_089531137.1

38. Hydroquinone transport inout via proton symport
   H+ [extracellular space] + Hydroquinone [extracellular space] <=> H+ [cytosol] + Hydroquinone [cytosol]

39. Indoleacetaldehyde transport  extracellular
   Indole 3 acetaldehyde [cytosol] <=> Indole 3 acetaldehyde [extracellular space]

40. L isoleucine reversible transport via proton symport
   H+ [extracellular space] + L-Isoleucine [extracellular space] <=> H+ [cytosol] + L-Isoleucine [cytosol]
   Genes: WP_089530144.1

41. Potassium transport via uniport (facilitated diffusion)
   Potassium [extracellular space] => Potassium [cytosol]
   Genes: WP_089531749.1

42. Lactose transport via ABC system (import)
   ATP [cytosol] + H2O [cytosol] + Lactose [extracellular space] => ADP [cytosol] + H+ [cytosol] + Lactose [cytosol] + Phosphate [cytosol]
   Genes: WP_089533227.1 and WP_089533229.1 and WP_089533698.1

43. L leucine reversible transport via proton symport
   H+ [extracellular space] + L-Leucine [extracellular space] <=> H+ [cytosol] + L-Leucine [cytosol]
   Genes: WP_089530144.1

44. D malate transport in via proton symport
   H+ [extracellular space] + D-Malate [extracellular space] => H+ [cytosol] + D-Malate [cytosol]

45. Malate HNa lactate antiporter
   L-Lactate [cytosol] + Sodium [cytosol] + 2 H+ [extracellular space] + L-Malate [extracellular space] => 2 H+ [cytosol] + L-Malate [cytosol] + L-Lactate [extracellular space] + Sodium [extracellular space]
   Genes: WP_089531412.1

46. L malate reversible transport via proton symport
   H+ [extracellular space] + L-Malate [extracellular space] <=> H+ [cytosol] + L-Malate [cytosol]
   Genes: WP_089532905.1

47. Maltose transport via ABC system, EC 3.6.3.19
   ATP [cytosol] + H2O [cytosol] + Maltose [extracellular space] => ADP [cytosol] + H+ [cytosol] + Maltose [cytosol] + Phosphate [cytosol]
   Genes: WP_089531514.1 and WP_089531515.1 and WP_089533601.1 and WP_089534307.1

48. MALTHPabc
   ATP [cytosol] + H2O [cytosol] + Maltoheptaose [extracellular space] => ADP [cytosol] + H+ [cytosol] + Maltoheptaose [cytosol] + Phosphate [cytosol]

49. D-mannose transport via PEP:Pyr PTS
   Phosphoenolpyruvate [cytosol] + D-Mannose [extracellular space] => D-Mannose 6-phosphate [cytosol] + Pyruvate [cytosol]
   Genes: WP_089530920.1 and WP_089531623.1 and WP_089531740.1

50. L-methionine transport via ABC system
   ATP [cytosol] + H2O [cytosol] + L-Methionine [extracellular space] => ADP [cytosol] + H+ [cytosol] + L-Methionine [cytosol] + Phosphate [cytosol]
   Genes: (WP_089531686.1 and WP_089531687.1 and WP_089531688.1) or (WP_089531752.1 and WP_089531753.1 and WP_089531754.1)

51. L methionine S oxide transport via ABC system
   ATP [cytosol] + H2O [cytosol] + L Methionine S oxide [extracellular space] => ADP [cytosol] + H+ [cytosol] + Phosphate [cytosol] + L Methionine S oxide [cytosol]
   Genes: WP_089531686.1 and WP_089531687.1 and WP_089531688.1

52. Magnesium transport in/out via permease (no H+)
   Magnesium [extracellular space] => Magnesium [cytosol]
   Genes: WP_089531665.1 or WP_089533502.1

53. Manganese transport via ABC system, EC 3.6.3.35
   ATP [cytosol] + H2O [cytosol] + Mn2+ [extracellular space] => ADP [cytosol] + H+ [cytosol] + Mn2+ [cytosol] + Phosphate [cytosol]
   Genes: WP_089534319.1 or (WP_089531673.1 and WP_089531674.1)

54. Mannitol transport via PEP:Pyr PTS
   Phosphoenolpyruvate [cytosol] + D-Mannitol [extracellular space] => D-Mannitol 1-phosphate [cytosol] + Pyruvate [cytosol]

55. Manganese transport in via proton symport
   H+ [extracellular space] + Mn2+ [extracellular space] => H+ [cytosol] + Mn2+ [cytosol]
   Genes: WP_089530705.1 or WP_089530712.1 or WP_089533234.1

56. Molybdate transport via ABC system, EC 3.6.3.29
   ATP [cytosol] + H2O [cytosol] + Molybdate [extracellular space] => ADP [cytosol] + H+ [cytosol] + Molybdate [cytosol] + Phosphate [cytosol]
   Genes: WP_089530384.1 and WP_089530385.1 and WP_089534252.1

57. Sodium proton antiporter (H:NA is 2)
   Sodium [cytosol] + 2 H+ [extracellular space] => 2 H+ [cytosol] + Sodium [extracellular space]
   Genes: WP_089533103.1

58. Ammonia ireversible transport (periplasm)
   H+ [periplasm] + Ammonium [periplasm] => H+ [cytosol] + Ammonium [cytosol]
   Genes: WP_089533455.1

59. Nickel transport via ABC system, EC 3.6.3.24
   ATP [cytosol] + H2O [cytosol] + Nickel [extracellular space] => ADP [cytosol] + H+ [cytosol] + Nickel [cytosol] + Phosphate [cytosol]

60. O-antigen unit (O5) translocase
   H+ [periplasm] + Undecaprenyl diphosphate galactose-rhamnose-mannose-abequose-acetyl [cytosol] => H+ [cytosol] + Undecaprenyl diphosphate galactose-rhamnose-mannose-abequose-acetyl [periplasm]

61. O-antigen unit (O5) translocase
   Undecaprenyl diphosphate galactose-rhamnose-mannose-abequose-acetyl [periplasm] => Undecaprenyl diphosphate galactose-rhamnose-mannose-abequose-acetyl [extracellular space]

62. Phosphate transport via ABC system, EC 3.6.3.27
   ATP [cytosol] + H2O [cytosol] + Phosphate [extracellular space] => ADP [cytosol] + H+ [cytosol] + 2 Phosphate [cytosol]
   Genes: WP_089532072.1 and WP_089532073.1 and WP_089532074.1 and WP_089532075.1

63. Phosphate transport in/out via three Na+ symporter
   3 Sodium [extracellular space] + Phosphate [extracellular space] => 3 Sodium [cytosol] + Phosphate [cytosol]
   Genes: WP_089532069.1

64. L-proline transport via ABC system
   ATP [cytosol] + H2O [cytosol] + L-Proline [extracellular space] => ADP [cytosol] + H+ [cytosol] + Phosphate [cytosol] + L-Proline [cytosol]
   Genes: (WP_089532455.1 and WP_089532456.1) or (WP_089533584.1 and WP_089533585.1 and WP_089533586.1)

65. Riboflavin transport in via proton symport
   H+ [extracellular space] + Riboflavin [extracellular space] => H+ [cytosol] + Riboflavin [cytosol]
   Genes: WP_089531756.1

66. Salicin transport via PEP:Pyr PTS
   Phosphoenolpyruvate [cytosol] + Salicin [extracellular space] => Pyruvate [cytosol] + Salicin 6-phosphate [cytosol]

67. Sulfate transport in via proton symport
   H+ [extracellular space] + Sulfate [extracellular space] => H+ [cytosol] + Sulfate [cytosol]
   Genes: WP_089531444.1 or WP_089533806.1

68. Sulfur diffusion
   Sulfur [extracellular space] <=> Sulfur [cytosol]
   Genes: none (spontaneous)

69. Tartrate/succinate antiporter
   Succinate [cytosol] + L-tartrate [extracellular space] <=> L-tartrate [cytosol] + Succinate [extracellular space]

70. Thiamine transport via ABC system
   ATP [cytosol] + H2O [cytosol] + Thiamin [extracellular space] => ADP [cytosol] + H+ [cytosol] + Phosphate [cytosol] + Thiamin [cytosol]

71. Thymidine transport in via proton symport
   H+ [extracellular space] + Thymidine [extracellular space] => H+ [cytosol] + Thymidine [cytosol]
   Genes: WP_089532724.1 or WP_089533355.1 or WP_089533643.1

72. Trehalose transport via PEP:Pyr PTS, EC 2.7.1.69
   Phosphoenolpyruvate [cytosol] + Trehalose [extracellular space] => Pyruvate [cytosol] + Alpha,alpha'-Trehalose 6-phosphate [cytosol]
   Genes: WP_089531623.1 and WP_089531740.1 and WP_089534124.1

73. L tryptophan reversible transport via proton symport
   H+ [extracellular space] + L-Tryptophan [extracellular space] <=> H+ [cytosol] + L-Tryptophan [cytosol]
   Genes: WP_089533580.1

74. Uracil transport in via proton symport
   H+ [extracellular space] + Uracil [extracellular space] => H+ [cytosol] + Uracil [cytosol]
   Genes: WP_089531221.1 or WP_089532854.1 or WP_089533738.1

75. Urate permease
   H+ [extracellular space] + Urate [extracellular space] <=> H+ [cytosol] + Urate [cytosol]
   Genes: WP_089534008.1

76. L valine reversible transport via proton symport
   H+ [extracellular space] + L-Valine [extracellular space] <=> H+ [cytosol] + L-Valine [cytosol]
   Genes: WP_089530144.1

77. Xanthine transport in via proton symport
   H+ [extracellular space] + Xanthine [extracellular space] => H+ [cytosol] + Xanthine [cytosol]
   Genes: WP_089534008.1

78. D-xylose transport in via proton symport
   H+ [extracellular space] + D-Xylose [extracellular space] => H+ [cytosol] + D-Xylose [cytosol]

79. Calcium efflux  via ABC system, EC 3.6.3, 3.6.3.8
   ATP [cytosol] + Calcium [cytosol] + H2O [cytosol] => ADP [cytosol] + H+ [cytosol] + Phosphate [cytosol] + Calcium [extracellular space]
   Genes: WP_089532670.1

80. Citrate transport in via Ca complex
   Calcium [extracellular space] + Citrate [extracellular space] + H+ [extracellular space] => Calcium [cytosol] + Citrate [cytosol] + H+ [cytosol]
   Genes: WP_089531709.1

81. Nitrate transport in via proton symport
   H+ [extracellular space] + Nitrate [extracellular space] => H+ [cytosol] + Nitrate [cytosol]
   Genes: WP_089534299.1

82. Nitrate transport in via proton symport
   Nitrate [cytosol] + H+ [extracellular space] => H+ [cytosol] + Nitrate [extracellular space]

83. D-ribose transport via ABC system, EC 3.6.3.17
   ATP [cytosol] + H2O [cytosol] + D-Ribose [extracellular space] => ADP [cytosol] + H+ [cytosol] + Phosphate [cytosol] + D-Ribose [cytosol]
   Genes: WP_089533668.1 and WP_089533669.1 and WP_089533670.1 and WP_089534437.1

84. D ribose transport out via ABC system
   ATP [cytosol] + H2O [cytosol] + D-Ribose [cytosol] => ADP [cytosol] + H+ [cytosol] + Phosphate [cytosol] + D-Ribose [extracellular space]
   Genes: WP_089533668.1 and WP_089533669.1 and WP_089533670.1 and WP_089534437.1

85. Zinc transport out via antiport
   Zinc [cytosol] + H+ [extracellular space] + Potassium [extracellular space] => H+ [cytosol] + Potassium [cytosol] + Zinc [extracellular space]
   Genes: WP_089534459.1

86. Zinc transport via ABC system, EC 3.6.3.5
   ATP [cytosol] + H2O [cytosol] + Zinc [extracellular space] => ADP [cytosol] + H+ [cytosol] + Phosphate [cytosol] + Zinc [cytosol]
   Genes: WP_089534319.1 or (WP_089531673.1 and WP_089531674.1)

Genes: WP_089533643.1, WP_089532905.1, WP_089532670.1, WP_089533896.1, WP_089534459.1, WP_089532455.1, WP_089532456.1, WP_089530467.1, WP_089530468.1, WP_089530469.1, WP_089534258.1, WP_089531709.1, WP_089534127.1, WP_089534128.1, WP_089530225.1, WP_089530226.1, WP_089530227.1, WP_089530431.1, WP_089531117.1, WP_089530180.1, WP_089531653.1, WP_089532488.1, WP_089532724.1, WP_089533355.1, WP_089530512.1, WP_089530555.1, WP_089533899.1, WP_089531392.1, WP_089533674.1, WP_089533675.1, WP_089533676.1, WP_089532969.1, WP_089531962.1, WP_089531357.1, WP_089534205.1, WP_089530926.1, WP_089530928.1, WP_089531623.1, WP_089531740.1, WP_089531419.1, WP_089531420.1, WP_089531421.1, WP_089533827.1, WP_089534299.1, WP_089533019.1, WP_089531485.1, WP_089531486.1, WP_089531487.1, WP_089531781.1, WP_089531782.1, WP_089531783.1, WP_089531298.1, WP_089530572.1, WP_089533269.1, WP_089533582.1, WP_089533585.1, WP_089533586.1, WP_089533584.1, WP_089532653.1, WP_089533971.1, WP_089534233.1, WP_089531514.1, WP_089531515.1, WP_089533601.1, WP_089534307.1, WP_089530630.1, WP_089531137.1, WP_089530144.1, WP_089531749.1, WP_089533227.1, WP_089533229.1, WP_089533698.1, WP_089531412.1, WP_089530920.1, WP_089531686.1, WP_089531687.1, WP_089531688.1, WP_089531752.1, WP_089531753.1, WP_089531754.1, WP_089531665.1, WP_089533502.1, WP_089534319.1, WP_089531673.1, WP_089531674.1, WP_089530705.1, WP_089530712.1, WP_089533234.1, WP_089530384.1, WP_089530385.1, WP_089534252.1, WP_089533103.1, WP_089533455.1, WP_089532072.1, WP_089532073.1, WP_089532074.1, WP_089532075.1, WP_089532069.1, WP_089533668.1, WP_089533669.1, WP_089533670.1, WP_089534437.1, WP_089531756.1, WP_089531444.1, WP_089533806.1, WP_089534124.1, WP_089533580.1, WP_089531221.1, WP_089532854.1, WP_089533738.1, WP_089534008.1